Selenocysteinyl-tRNA(Sec) biosynthesis in Geobacillus genomosp. 3

Class: Aminoacyl-tRNA biosynthesis. Proteins placed by automatic annotation (unreviewed entries).

Sub-pathway: L-seryl-tRNA(Sec) from L-serine and tRNA(Sec)
Step 1 of 1: serine--tRNA ligase (EC 6.1.1.11). Genes: serS (M493_00295, S5YUU7)
  tRNA(Ser) + L-serine + ATP = L-seryl-tRNA(Ser) + AMP + diphosphate + H(+) [RHEA:12292]
  tRNA(Sec) + L-serine + ATP = L-seryl-tRNA(Sec) + AMP + diphosphate + H(+) [RHEA:42580]
